One subsystem of EMBL GEMs Turicella otitidis ATCC 51513, a genome-scale metabolic model of Turicella otitidis ATCC 51513: 6 reactions and 4 genes.
The model file names no subsystems; reactions are grouped by the subsystem or pathway that their identifiers have in BiGG, VMH, KEGG or MetaCyc, so a group may be only a fragment of its pathway.

- Formaldehyde + H2O + NAD+ -> Formate + 2 H+ + NADH in the cytosol. Aldehyde dehydrogenase  formaldehyde  NAD (EC 1.2.1.46), encoded by WP_004601130.1.
- Mycothiol (reduced) + Bimane -> 2 H+ + Bimane conjugated mycothiol (mtb) in the cytosol. BMNMSHS, no gene assigned.
- ATP + L-Cysteine + 1D-myo-inositol 2-deoxy-D-glucopyranoside -> AMP + 2 H+ + Diphosphate + Cys-1D-myo-inositol 2-deoxy-D-glucopyranoside in the cytosol. Cys-1D-myo-inositol 2-deoxy-D-glucopyranoside synthase, encoded by WP_004600558.1.
- Formyl-CoA + H2O -> CoA + Formate + H+ in the cytosol. Formyl coa hydrolase (EC 3.1.2.10), encoded by WP_004599902.1.
- NADP+ + 2 Mycothiol (reduced) <-> H+ + NADPH + Mycothiol (oxidized - dimer) in the cytosol. MYCTR, encoded by WP_004600004.1.
- Oxidized glutathione + 2 Mycothiol (reduced) <-> 2 Reduced glutathione + Mycothiol (oxidized - dimer) in the cytosol. MYCTR2, encoded by WP_004600004.1.

Genes: WP_004601130.1, WP_004600558.1, WP_004599902.1, WP_004600004.1

Subsystem: Redox Metabolism